# Bacterial secretion system - Granulicatella elegans
KEGG pathway geg03070
Organism: Granulicatella elegans (Prokaryotes > Bacteria > Bacilli > Granulicatella)
Genes are placed on KEGG's reference pathway by orthology. The organism may not use every step.
Class: Environmental Information Processing > Membrane transport

Genes
- secE (LK443_01290): preprotein translocase subunit SecE [K03073]
- secG (LK443_05330): preprotein translocase subunit SecG [K03075]
- secY (LK443_04295): preprotein translocase subunit SecY [K03076]
- yajC (LK443_00955): preprotein translocase subunit YajC [K03210]
- yajC (LK443_07300): preprotein translocase subunit YajC [K03210]
- yidC (LK443_02705): membrane protein insertase YidC [K03217]
- yidC (LK443_09105): membrane protein insertase YidC [K03217]
- secA (LK443_05555): preprotein translocase subunit SecA [K03070; EC 7.4.2.8]
- ftsY (LK443_07930): signal recognition particle-docking protein FtsY [K03110]
- ffh (LK443_06985): signal recognition particle protein [K03106; EC 3.6.5.4]
- LK443_02965: type IV secretory system conjugative DNA transfer family protein [K03205; EC 7.4.2.8]
